One subsystem of Gut microbiome atlas model msp_1044, a genome-scale metabolic model of unclassified Fusobacterium (metagenomic species pangenome msp_1044): 7 reactions.
The model file names no subsystems; reactions are grouped by the subsystem or pathway that their identifiers have in BiGG, VMH, KEGG or MetaCyc, so a group may be only a fragment of its pathway.

1. UTP:alpha-D-glucose-1-phosphate uridylyltransferase, EC 2.7.7.9
   UTP + Glucose-1-phosphate ⇌ PPi + UDP-glucose  (cytosol)

2. UDPglucose:NAD+ oxidoreductase, EC 1.1.1.22
   H2O + 2 NAD + UDP-glucose → 2 NADH + 3 H+ + UDPglucuronate  (cytosol)

3. D-xylose:NADP+ 1-oxidoreductase, EC 1.1.1.179
   NADP + Xylose ⇌ NADPH + H+ + D-Xylonolactone  (cytosol)

4. D-Altronate hydro-lyase, EC 4.2.1.7
   D-Altronate → H2O + 2-keto-3-deoxygluconate  (cytosol)

5. ATP:D-xylulose 5-phosphotransferase, EC 2.7.1.17
   ATP + D-Lyxulose → ADP + D-Xylulose5-phosphate  (cytosol)

6. 5-Dehydro-4-deoxy-D-glucuronate ketol-isomerase, EC 5.3.1.17
   5-Dehydro-4-deoxy-D-glucuronate ⇌ 2,5-Diketo-3-deoxy-D-gluconate  (cytosol)

7. 2-Dehydro-3-deoxy-D-gluconate:NAD+ 5-oxidoreductase, EC 1.1.1.125, 1.1.1.127
   NADH + H+ + 2,5-Diketo-3-deoxy-D-gluconate → NAD + 2-keto-3-deoxygluconate  (cytosol)

Subsystem: Pentose and glucuronate interconversions